Pathway: Phenylalanine metabolism - Ruminiclostridium papyrosolvens
KEGG pathway rpay00360
Organism: Ruminiclostridium papyrosolvens (Prokaryotes > Bacteria > Clostridia > Ruminiclostridium)
Derived from the reference map by orthology, which does not show that the pathway is active here.
Class: Metabolism > Amino acid metabolism

## Reactions
  4-Hydroxy-2-oxopentanoate => Acetaldehyde. Acetaldehyde + Pyruvate <=> 4-Hydroxy-2-oxopentanoate (R00750, EC 4.1.3.39). Catalysed by 4-hydroxy 2-oxovalerate aldolase: P0092_15850.
  Phenylacetic acid => Phenylacetyl-CoA. ATP + Phenylacetic acid + CoA <=> AMP + Diphosphate + Phenylacetyl-CoA (R02539, EC 6.2.1.30). Catalysed by phenylacetate-CoA ligase: P0092_06525, P0092_10110, P0092_12185, P0092_21660.
  (3S)-3-Hydroxyadipyl-CoA => 3-Oxoadipyl-CoA. (3S)-3-Hydroxyadipyl-CoA + NAD+ <=> 3-Oxoadipyl-CoA + NADH + H+ (R06941, EC 1.1.1.157). Catalysed by 3-hydroxybutyryl-CoA dehydrogenase: P0092_10885.
  trans-Cinnamate => Phenylpropanoate. Phenylpropanoate + NAD+ <=> trans-Cinnamate + NADH + H+ (R02252, EC 1.3.1.31). Catalysed by 2-enoate reductase: P0092_18220.
  Phenylacetyl-CoA => Phenylacetic acid. Phenylacetyl-CoA + H2O <=> Phenylacetic acid + CoA (R09840, EC 3.1.2.-). Catalysed by acyl-CoA thioesterase: P0092_11875.
  Phenylpyruvate <=> L-Phenylalanine. L-Phenylalanine + 2-Oxoglutarate <=> Phenylpyruvate + L-Glutamate (R00694, EC 2.6.1.1, 2.6.1.9). Catalysed by histidinol-phosphate aminotransferase: hisC (P0092_02190); aspartate aminotransferase: P0092_13325.
  2-Phenylacetamide => Phenylacetic acid. 2-Phenylacetamide + H2O <=> Phenylacetic acid + Ammonia (R02540, EC 3.5.1.4). Catalysed by amidase: P0092_18955.
  L-Phenylalanine => N-Acetyl-L-phenylalanine. Acetyl-CoA + L-Phenylalanine <=> CoA + N-Acetyl-L-phenylalanine (R00693, EC 2.3.1.53). Catalysed by L-phenylalanine/L-methionine N-acetyltransferase: P0092_10060.
  Phenethylamine <=> Phenylacetaldehyde. Phenethylamine + Oxygen + H2O <=> Phenylacetaldehyde + Ammonia + Hydrogen peroxide (R02613, EC 1.4.3.4). Catalysed by monoamine oxidase: P0092_12315.

## Compounds on the reference map, across all species
Pyruvate; Acetyl-CoA; Succinate; L-Phenylalanine; L-Tyrosine; Acetaldehyde; Succinyl-CoA; Fumarate; Phenylpyruvate; trans-Cinnamate; Benzoyl-CoA; Phenylacetyl-CoA; 2-Hydroxy-2,4-pentadienoate; Phenylacetaldehyde; 4-Hydroxyphenylacetate; 3-(2-Hydroxyphenyl)propanoate; trans-2-Hydroxycinnamate; alpha-Oxo-benzeneacetic acid; 3-Oxoadipyl-CoA; D-Phenylalanine; 2-Phenylacetamide; 2-Hydroxy-3-phenylpropenoate; N-Acetyl-L-phenylalanine; 4-Hydroxy-2-oxopentanoate; 3-(2,3-Dihydroxyphenyl)propanoate; Phenylacetylglutamine; 2-Hydroxy-6-oxonona-2,4-diene-1,9-dioate; Phenethylamine; 3-Hydroxyphenylacetate; Phenylacetylglycine; Phenyllactate; Phenylpropanoate; 2-Hydroxyphenylacetate; Phenylethyl alcohol; 2,6-Dihydroxyphenylacetate; Phenylacetic acid; 3-(3-Hydroxyphenyl)propanoic acid; cis-3-(Carboxy-ethyl)-3,5-cyclo-hexadiene-1,2-diol; trans-3-Hydroxycinnamate; cis-3-(3-Carboxyethenyl)-3,5-cyclohexadiene-1,2-diol; trans-2,3-Dihydroxycinnamate; 2-Hydroxy-6-ketononatrienedioate; 5-Carboxy-2-pentenoyl-CoA; (3S)-3-Hydroxyadipyl-CoA; Phenylglyoxylyl-CoA; 3-Oxo-5,6-dehydrosuberyl-CoA; 3-Oxo-5,6-dehydrosuberyl-CoA semialdehyde; 2-Oxepin-2(3H)-ylideneacetyl-CoA; 2-(1,2-Epoxy-1,2-dihydrophenyl)acetyl-CoA

## Related pathways
  Glycolysis / Gluconeogenesis; Citrate cycle (TCA cycle); Tyrosine metabolism; Benzoate degradation; Phenylalanine, tyrosine and tryptophan biosynthesis; Styrene degradation
